RNA processing > pre-RNA splicing > U2-type-intron-specific major spliceosome > U1 small nuclear ribonucleoprotein particle (snRNP) > accessory protein activities > pre-mRNA splicing factor (RBM25)
Chenopodium quinoa, MapMan bin assignment (MapMan store resource 546)

Identifier: 16.1.1.1.5.1
Parent bin: RNA processing > pre-RNA splicing > U2-type-intron-specific major spliceosome > U1 small nuclear ribonucleoprotein particle (snRNP) > accessory protein activities

Genes assigned to this bin (2):
- aur62005371-ra
- aur62014033-ra
